Nitrate reduction (assimilation) in Glycomyces buryatensis

Class: Nitrogen metabolism. Proteins placed by automatic annotation (unreviewed entries).

Member: assimilatory sulfite reductase (ferredoxin) (EC 1.8.7.1). Genes: nirB (FAB82_00835, A0A4S8QJZ9)
  hydrogen sulfide + 6 oxidized [2Fe-2S]-[ferredoxin] + 3 H2O = sulfite + 6 reduced [2Fe-2S]-[ferredoxin] + 7 H(+) [RHEA:23132]
